Organism: Physcomitrium patens
Source: MapMan bin assignment (MapMan store resource 542)

Genes assigned to this bin (2):
- pp3c16_3280v3.1
- pp3c27_3370v3.1

MapMan bin: Vesicle trafficking > multi-pathway trafficking regulation > target membrane fusion > SNARE membrane fusion complexes > Qb-type SNARE components > Sec20-group component
Identifier: 22.5.3.1.2.5
Parent bin: Vesicle trafficking > multi-pathway trafficking regulation > target membrane fusion > SNARE membrane fusion complexes > Qb-type SNARE components
